A KEGG organism pathway
Organism: Tolypothrix tenuis (Prokaryotes > Bacteria > Cyanobacteriota > Tolypothrix)
Derived from the reference map by orthology, which does not show that the pathway is active here.

## Reactions
  3-Chloro-2-methyldienelactone => 3-Chloro-2-methylmaleylacetate. 3-Chloro-2-methyldienelactone + H2O <=> 3-Chloro-2-methylmaleylacetate (R09220, EC 3.1.1.45). Catalysed by carboxymethylenebutenolidase: NIES37_41860, NIES37_46270, NIES37_60590, NIES37_65470.
  2-Chloro-5-methyl-cis-dienelactone => 2-Chloro-5-methylmaleylacetate. 2-Chloro-5-methyl-cis-dienelactone + H2O <=> 2-Chloro-5-methylmaleylacetate (R09222, EC 3.1.1.45). Catalysed by carboxymethylenebutenolidase: NIES37_41860, NIES37_46270, NIES37_60590, NIES37_65470.

Name of this pathway: Toluene degradation - Tolypothrix tenuis
KEGG pathway ttq00623
Class: Metabolism > Xenobiotics biodegradation and metabolism
